Organism: Methanimicrococcus blatticola. Proteins placed by automatic annotation (unreviewed entries).

Sub-pathway: D-ribose 5-phosphate from D-ribulose 5-phosphate (non-oxidative stage)
Step 1 of 1: ribose-5-phosphate isomerase (EC 5.3.1.6). Genes: rpiA (C7391_1548, A0A484F281)
  aldehydo-D-ribose 5-phosphate = D-ribulose 5-phosphate [RHEA:14657]

Pathway: pentose phosphate pathway (carbohydrate degradation) in Methanimicrococcus blatticola.
